pyridoxal 5'-phosphate salvage II (plants)

Organism: Oryza rufipogon
Source: OrufipogonCyc enzyme list, placed on PMN pathways by enzyme name (computationally predicted pathway/genome database)

Steps:
1. pyridoxine 5'-phosphate + H2O => pyridoxine + phosphate (EC 3.1.3.74; RXN-14181; location: periplasm (sensu Gram-negative Bacteria))
   no enzyme is linked to this step in the database
   follows step 2
2. ATP + pyridoxine => H+ + ADP + pyridoxine 5'-phosphate (EC 2.7.1.35; PNKIN-RXN)
   no enzyme is linked to this step in the database
   follows step 3, 4
3. dioxygen + pyridoxine 5'-phosphate => hydrogen peroxide + pyridoxal 5'-phosphate (EC 1.4.3.5; PNPOXI-RXN)
   enzyme: pyridoxine 5'-phosphate oxidase, encoded by ORUFI10G08620, ORUFI03G01000
   follows step 4, 5
4. H+ + NADPH + pyridoxal <=> NADP+ + pyridoxine (EC 1.1.1.65; PYRIDOXINE-4-DEHYDROGENASE-RXN)
   enzyme: pyridoxine 4-dehydrogenase, encoded by ORUFI10G16860, ORUFI07G02510, ORUFI07G02520
   follows step 5
5. pyridoxal + ATP => pyridoxal 5'-phosphate + H+ + ADP (EC 2.7.1.35; PYRIDOXKIN-RXN)
   enzyme: pyridoxal kinase, encoded by ORUFI12G19980
   follows step 9, 3
6. pyridoxamine 5'-phosphate + H2O => pyridoxamine + phosphate (EC 3.1.3.74; RXN-14046)
   no enzyme is linked to this step in the database
   follows step 8, 7
7. ATP + pyridoxamine => H+ + ADP + pyridoxamine 5'-phosphate (EC 2.7.1.35; PYRAMKIN-RXN)
   no enzyme is linked to this step in the database
   follows step 8
8. dioxygen + H2O + pyridoxamine 5'-phosphate => ammonium + hydrogen peroxide + pyridoxal 5'-phosphate (EC 1.4.3.5; PMPOXI-RXN)
   enzyme: pyridoxamine 5'-phosphate oxidase, encoded by ORUFI10G08620, ORUFI03G01000
   follows step 6
9. pyridoxal 5'-phosphate + H2O => pyridoxal + phosphate (EC 3.1.3.74; 3.1.3.74-RXN; location: periplasm (sensu Gram-negative Bacteria), cytosol)
   enzyme: pyridoxal phosphatase, encoded by ORUFI03G12850, ORUFI07G24570, ORUFI01G49030, ORUFI03G32160, ORUFI08G24750
   follows step 5, 3

Genes (11): ORUFI10G08620, ORUFI03G01000, ORUFI10G16860, ORUFI07G02510, ORUFI07G02520, ORUFI12G19980, ORUFI03G12850, ORUFI07G24570, ORUFI01G49030, ORUFI03G32160, ORUFI08G24750

Identifier: PWY-7204
Synonyms: vitamin B6 salvage (plants)
Pathway class: Vitamin B6 Biosynthesis
Evidence in the reference record: computational

Summary (from the reference record of this pathway):
Vitamin B6 is a group term for pyridoxal (PL), pyridoxine (PN), pyridoxamine (PM) and their 5'-phosphorylated derivatives pyridoxal 5'-phosphate (PLP), pyridoxine 5'-phosphate (PNP) and pyridoxamine 5'-phosphate (PMP) which are also referred to as vitamers. Plants, fungi and bacteria possess the biosynthetic capability to produce vitamin B6 via a de novo PLP biosynthesis [PMID 17822383] however auxotrophic organisms such as mammalians require the external uptake of the non-phosphorylated vitamers which are then being converted to PLP in the intracellular vitamin B6 salvage pathway [PMID 15483325]. Pyridoxal 5'-phosphate is considered the active form of vitamin B6 and is involved as essential cofactor in amino acid biosynthetic pathways [PMID 7840669] [PMID 11402193] [PMID 11344332] and a diversity of other enzymatic reactions [PMID 17512961] [PMID 19145213]. In plants, PLP is known as cofactor of various key enzymes which play a role in ethylene biosynthesis [PMID 10557240], chlorophyll and tetrapyrrole synthesis [PMID 12767809], de novo sphingolipid biosynthesis [PMID 11171191] and carbohydrate metabolism [PMID 6778873]. Moreover, vitamers have been shown to have antioxidant properties impeding the formation of reactive oxygen species (ROS) and are considered to be involved in stress response pathways [PMID 10687384] [PMID 17227548] [PMID 19903353] [PMID 19145213]. The vitamin B6 salvage pathway for plants is very similar to the bacterial variant (see pyridoxal 5'-phosphate salvage I). Three enzymes from plants catalyzing main reactions in the salvage pathway have been characterized so far. The non-phophorylated vitamers PL, PN, and PM are phosphorylated to PLP, PNP, and PMP through pyridoxal kinase(s). So far the phosphorylation of pyridoxal to pyridoxal 5'-phosphate has been demonstrated in wheat and Arabidopsis. Although not tested as substrates in these experiments it is expected that the pyridoxal kinase works likewise with pyridoxine and pyridoxamine [PMID 12244454] [PMID 15499907]. The reverse reactions catalyzed by phosphatases have been suggested based on homologues of microbial and animal genes that exist in plant genomes but no enzymes have been reported yet. The formed phosphorylated vitamers, i.e. pyridoxine 5'-phosphate and pyridoxamine 5'-phosphate are converted to pyridoxal 5'-phosphate by the catalytic action of pyridoxine/pyrimidine 5'-phosphate oxidases [PMID 17224143] [PMID 7138019]. In addition, a pyridoxal reductase from Arabidopsis has been purified that catalyzes the NADPH-dependent reduction of pyridoxal to pyridoxine [PMID 21533842]. Hence, it appears that plants, with the vitamin B6 salvage pathway, maintain pools of the various vitamers and possess the ability to generate and recycle non-phosphorylated and phosphorylated forms which upon demand generate the active vitamin B6 pyridoxal 5'-phosphate.
